Regulon: MDP0000303333 targets (part 2 of 5)
Species: Malus domestica
Database: PlantRegMap
Method: promoter scan with the factor's binding motif, no further support

Genes with the motif in their promoter, continued:
MDP0000509768, MDP0000535983, MDP0000121525, MDP0000632148, MDP0000306426, MDP0000170589, MDP0000151688, MDP0000218232, MDP0000701272, MDP0000402356, MDP0000123346, MDP0000289337, MDP0000244749, MDP0000295688, MDP0000292667, MDP0000313984, MDP0000280698, MDP0000289918, MDP0000201420, MDP0000222944, MDP0000950843, MDP0000187636, MDP0000128581, MDP0000188935, MDP0000228070,
MDP0000248104, MDP0000263615, MDP0000228424, MDP0000124203, MDP0000152817, MDP0000128281, MDP0000187320, MDP0000951793, MDP0000558661, MDP0000253144, MDP0000119653, MDP0000825287, MDP0000145527, MDP0000258167, MDP0000297459, MDP0000155522, MDP0000314373, MDP0000290200, MDP0000370184, MDP0000656903, MDP0000263183, MDP0000150764, MDP0000244530, MDP0000264823, MDP0000265846,
MDP0000695512, MDP0000316085, MDP0000359620, MDP0000153655, MDP0000195204, MDP0000928679, MDP0000496792, MDP0000257797, MDP0000171532, MDP0000169446, MDP0000201897, MDP0000131262, MDP0000499091, MDP0000268221, MDP0000215237, MDP0000276122, MDP0000145422, MDP0000506408, MDP0000310271, MDP0000441018, MDP0000547463, MDP0000799619, MDP0000447651, MDP0000805606, MDP0000137841,
MDP0000214818, MDP0000277088, MDP0000187200, MDP0000152903, MDP0000271766, MDP0000149385, MDP0000246967, MDP0000205578, MDP0000738990, MDP0000257021, MDP0000290990, MDP0000728603, MDP0000205602, MDP0000224715, MDP0000543964, MDP0000312335, MDP0000447157, MDP0000177991, MDP0000181255, MDP0000302103, MDP0000238431, MDP0000124943, MDP0000316867, MDP0000759227, MDP0000838100,
MDP0000849985, MDP0000271293, MDP0000201866, MDP0000708034, MDP0000180382, MDP0000252254, MDP0000286047, MDP0000281865, MDP0000341169, MDP0000307795, MDP0000242101, MDP0000360613, MDP0000308165, MDP0000290212, MDP0000534942, MDP0000213893, MDP0000252209, MDP0000266119, MDP0000151904, MDP0000122708, MDP0000684823, MDP0000323050, MDP0000177998, MDP0000135763, MDP0000880306,
MDP0000758319, MDP0000289429, MDP0000940028, MDP0000609021, MDP0000823144, MDP0000132504, MDP0000162509, MDP0000156161, MDP0000299981, MDP0000321308, MDP0000564492, MDP0000240930, MDP0000136254, MDP0000345101, MDP0000829083, MDP0000319661, MDP0000270398, MDP0000313081, MDP0000191837, MDP0000208448, MDP0000135030, MDP0000273856, MDP0000280086, MDP0000289982, MDP0000288052,
MDP0000166406, MDP0000453714, MDP0000178196, MDP0000299118, MDP0000198320, MDP0000570235, MDP0000680699, MDP0000205890, MDP0000306035, MDP0000621193, MDP0000277499, MDP0000258197, MDP0000447111, MDP0000444686, MDP0000906146, MDP0000330033, MDP0000294642, MDP0000258980, MDP0000799783, MDP0000569169, MDP0000277829, MDP0000323291, MDP0000249264, MDP0000303387, MDP0000781200,
MDP0000173463, MDP0000255694, MDP0000838523, MDP0000212784, MDP0000312936, MDP0000119280, MDP0000140721, MDP0000033287, MDP0000231392, MDP0000799890, MDP0000145336, MDP0000293033, MDP0000218141, MDP0000300667, MDP0000261954, MDP0000125705, MDP0000244593, MDP0000344365, MDP0000277859, MDP0000232030, MDP0000142541, MDP0000753849, MDP0000165593, MDP0000315537, MDP0000952156,
MDP0000174930, MDP0000269261, MDP0000414235, MDP0000146650, MDP0000232025, MDP0000869126, MDP0000298967, MDP0000292079, MDP0000234682, MDP0000165707, MDP0000386840, MDP0000717000, MDP0000795863, MDP0000627742, MDP0000188976, MDP0000124674, MDP0000286416, MDP0000258032, MDP0000262390, MDP0000225179, MDP0000231298, MDP0000148645, MDP0000286396, MDP0000182036, MDP0000278748,
MDP0000249278, MDP0000136032, MDP0000182066, MDP0000297283, MDP0000651396, MDP0000830555, MDP0000270675, MDP0000206441, MDP0000487152, MDP0000164620, MDP0000193780, MDP0000875522, MDP0000716001, MDP0000436064, MDP0000179206, MDP0000144523, MDP0000134189, MDP0000560114, MDP0000729750, MDP0000882029, MDP0000902642, MDP0000157809, MDP0000231545, MDP0000345605, MDP0000310811,
MDP0000141963, MDP0000789103, MDP0000170290, MDP0000250862, MDP0000494401, MDP0000187591, MDP0000789459, MDP0000243502, MDP0000130010, MDP0000163451, MDP0000147571, MDP0000893254, MDP0000918304, MDP0000294006, MDP0000632574, MDP0000122269, MDP0000165453, MDP0000926130, MDP0000772001, MDP0000040083, MDP0000231035, MDP0000754021, MDP0000310019, MDP0000184387, MDP0000215276,
MDP0000222098, MDP0000199989, MDP0000707798, MDP0000143085, MDP0000234834, MDP0000211739, MDP0000174759, MDP0000776859, MDP0000589403, MDP0000235788, MDP0000270027, MDP0000245663, MDP0000128299, MDP0000246085, MDP0000658623, MDP0000290038, MDP0000175433, MDP0000866499, MDP0000203733, MDP0000310392, MDP0000297586, MDP0000696847, MDP0000553864, MDP0000243290, MDP0000261625,
MDP0000130546, MDP0000494947, MDP0000185766, MDP0000688712, MDP0000465581, MDP0000413208, MDP0000147260, MDP0000228872, MDP0000268039, MDP0000804605, MDP0000824664, MDP0000462809, MDP0000668124, MDP0000646673, MDP0000156841, MDP0000156854, MDP0000135185, MDP0000859983, MDP0000301950, MDP0000190363, MDP0000220038, MDP0000259742, MDP0000243651, MDP0000243825, MDP0000122522,
MDP0000256797, MDP0000338846, MDP0000256038, MDP0000940312, MDP0000131603, MDP0000174216, MDP0000239496, MDP0000500395, MDP0000202883, MDP0000305793, MDP0000286077, MDP0000192591, MDP0000200231, MDP0000157072, MDP0000232524, MDP0000094058, MDP0000329846, MDP0000419945, MDP0000487911, MDP0000148249, MDP0000265604, MDP0000288741, MDP0000243367, MDP0000243728, MDP0000457070,
MDP0000639305, MDP0000151746, MDP0000235721, MDP0000159973, MDP0000354568, MDP0000274812, MDP0000121305, MDP0000446835, MDP0000273631, MDP0000128578, MDP0000370361, MDP0000236922, MDP0000157971, MDP0000173048, MDP0000211938, MDP0000306976, MDP0000157879, MDP0000303737, MDP0000199795, MDP0000874020, MDP0000543169, MDP0000278764, MDP0000232717, MDP0000124047, MDP0000021772,
MDP0000301893, MDP0000261327, MDP0000320628, MDP0000150999, MDP0000264457, MDP0000220633, MDP0000928127, MDP0000291588, MDP0000235700, MDP0000403438, MDP0000222136, MDP0000243549, MDP0000386385, MDP0000302966, MDP0000297105, MDP0000237292, MDP0000815971, MDP0000259250, MDP0000835180, MDP0000171689, MDP0000186511, MDP0000236521, MDP0000161846, MDP0000183506, MDP0000200224,
MDP0000226320, MDP0000610242, MDP0000258055, MDP0000260107, MDP0000171730, MDP0000431602, MDP0000704020, MDP0000160541, MDP0000607436, MDP0000296372, MDP0000146787, MDP0000251174, MDP0000179050, MDP0000263035, MDP0000134018, MDP0000835413, MDP0000158797, MDP0000557836, MDP0000166414, MDP0000132437, MDP0000354462, MDP0000152515, MDP0000271291, MDP0000119600, MDP0000920996,
MDP0000308678, MDP0000253547, MDP0000276319, MDP0000312014, MDP0000273085, MDP0000411091, MDP0000237304, MDP0000811478, MDP0000159667, MDP0000354168, MDP0000184480, MDP0000319434, MDP0000224635, MDP0000202119, MDP0000311184, MDP0000126178, MDP0000242402, MDP0000851580, MDP0000308523, MDP0000313374, MDP0000302212, MDP0000150446, MDP0000188276, MDP0000273979, MDP0000247636,
MDP0000361424, MDP0000269015, MDP0000127669, MDP0000833042, MDP0000185916, MDP0000567960, MDP0000187392, MDP0000144822, MDP0000166302, MDP0000290118, MDP0000247548, MDP0000334844, MDP0000230636, MDP0000266314, MDP0000362852, MDP0000196372, MDP0000315678, MDP0000199652, MDP0000176927, MDP0000370448, MDP0000608645, MDP0000182445, MDP0000126821, MDP0000428602, MDP0000392624,
MDP0000194077, MDP0000157423, MDP0000167870, MDP0000431306, MDP0000766517, MDP0000942545, MDP0000137170, MDP0000399704, MDP0000627305, MDP0000622728, MDP0000535412, MDP0000815966, MDP0000488066, MDP0000523942, MDP0000384846, MDP0000275026, MDP0000166312, MDP0000271500, MDP0000309777, MDP0000159601, MDP0000132070, MDP0000728228, MDP0000125445, MDP0000146296, MDP0000144793,
MDP0000286321, MDP0000129882, MDP0000284187, MDP0000506346, MDP0000300808, MDP0000192747, MDP0000294385, MDP0000149354, MDP0000245995, MDP0000906115, MDP0000268494, MDP0000138489, MDP0000291081, MDP0000283548, MDP0000444438, MDP0000269612, MDP0000292272, MDP0000318348, MDP0000321072, MDP0000455611, MDP0000207762, MDP0000861303, MDP0000296399, MDP0000158888, MDP0000818967,
MDP0000355035, MDP0000201078, MDP0000278580, MDP0000746063, MDP0000203178, MDP0000171724, MDP0000310452, MDP0000415733, MDP0000396627, MDP0000532243, MDP0000307705, MDP0000522643, MDP0000136601, MDP0000844994, MDP0000119725, MDP0000858842, MDP0000433188, MDP0000277688, MDP0000210920, MDP0000830099, MDP0000290365, MDP0000264098, MDP0000647569, MDP0000126328, MDP0000534716,
MDP0000551876, MDP0000160065, MDP0000598566, MDP0000155207, MDP0000158980, MDP0000162817, MDP0000213908, MDP0000170841, MDP0000232350, MDP0000525211, MDP0000201098, MDP0000200205, MDP0000400020, MDP0000317078, MDP0000135068, MDP0000648408, MDP0000205113, MDP0000314158, MDP0000336777, MDP0000555616, MDP0000771573, MDP0000163346, MDP0000252590, MDP0000171985, MDP0000309310,
MDP0000260408, MDP0000598183, MDP0000912733, MDP0000132959, MDP0000122651, MDP0000282341, MDP0000505483, MDP0000217516, MDP0000316135, MDP0000837997, MDP0000325409, MDP0000177466, MDP0000172862, MDP0000220308, MDP0000318683, MDP0000537451, MDP0000121526, MDP0000280299, MDP0000456083, MDP0000237659, MDP0000573746, MDP0000374700, MDP0000541805, MDP0000260941, MDP0000137399,
MDP0000131142, MDP0000943190, MDP0000549292, MDP0000315361, MDP0000340082, MDP0000208025, MDP0000148985, MDP0000232179, MDP0000810907, MDP0000490800, MDP0000230986, MDP0000272790, MDP0000827385, MDP0000143629, MDP0000463259, MDP0000582139, MDP0000176743, MDP0000166138, MDP0000174581, MDP0000197021, MDP0000183490, MDP0000312471, MDP0000283457, MDP0000154686, MDP0000376407,
MDP0000247108, MDP0000230504, MDP0000274619, MDP0000257313, MDP0000193278, MDP0000433881, MDP0000181802, MDP0000061330, MDP0000306514, MDP0000173931, MDP0000131562, MDP0000297702, MDP0000744725, MDP0000300491, MDP0000841668, MDP0000604464, MDP0000384188, MDP0000571638, MDP0000134303, MDP0000140157, MDP0000258542, MDP0000179937, MDP0000157771, MDP0000475073, MDP0000139206,
MDP0000190646, MDP0000193908, MDP0000668523, MDP0000239850, MDP0000158855, MDP0000173816, MDP0000367830, MDP0000608722, MDP0000250138, MDP0000774839, MDP0000231490, MDP0000670832, MDP0000306684, MDP0000404168, MDP0000226045, MDP0000237359, MDP0000434059, MDP0000353547, MDP0000226853, MDP0000256726, MDP0000155113, MDP0000705416, MDP0000192108, MDP0000219695, MDP0000678218,
MDP0000331828, MDP0000155190, MDP0000133203, MDP0000221150, MDP0000218469, MDP0000157147, MDP0000026514, MDP0000658949, MDP0000261758, MDP0000255807, MDP0000744869, MDP0000233594, MDP0000279572, MDP0000208843, MDP0000033699, MDP0000708634, MDP0000464090, MDP0000598705, MDP0000182742, MDP0000123463, MDP0000279715, MDP0000203088, MDP0000301925, MDP0000133486, MDP0000130659,
MDP0000928643, MDP0000402198, MDP0000210218, MDP0000781875, MDP0000169677, MDP0000368098, MDP0000147638, MDP0000880252, MDP0000200376, MDP0000837139, MDP0000171206, MDP0000144474, MDP0000279256, MDP0000240079, MDP0000929983, MDP0000094858, MDP0000200254, MDP0000689812, MDP0000226223, MDP0000130016, MDP0000128177, MDP0000005892, MDP0000920434, MDP0000265189, MDP0000262802,
MDP0000259111, MDP0000245016, MDP0000263170, MDP0000311043, MDP0000173477, MDP0000228549, MDP0000202690, MDP0000657082, MDP0000229939, MDP0000325800, MDP0000484325, MDP0000569556, MDP0000376827, MDP0000249524, MDP0000474628, MDP0000164790, MDP0000294628, MDP0000131550, MDP0000743961, MDP0000941410, MDP0000211222, MDP0000300100, MDP0000835271, MDP0000126438, MDP0000664405,
MDP0000175377, MDP0000423329, MDP0000286353, MDP0000296585, MDP0000125159, MDP0000333943, MDP0000159448, MDP0000152179, MDP0000165031, MDP0000231948, MDP0000274864, MDP0000523831, MDP0000319956, MDP0000186226, MDP0000572931, MDP0000436834, MDP0000613982, MDP0000878409, MDP0000390563, MDP0000190369, MDP0000132440, MDP0000461015, MDP0000313171, MDP0000237000, MDP0000276703,
MDP0000475472, MDP0000862110, MDP0000293044, MDP0000440811, MDP0000599283, MDP0000515865, MDP0000210488, MDP0000235102, MDP0000127842, MDP0000272253, MDP0000254562, MDP0000134742, MDP0000462161, MDP0000470984, MDP0000252629, MDP0000489886, MDP0000224588, MDP0000188150, MDP0000123977, MDP0000486903, MDP0000849148, MDP0000148675, MDP0000793302, MDP0000863147, MDP0000247562,
MDP0000235384, MDP0000788062, MDP0000616695, MDP0000744614, MDP0000208604, MDP0000158812, MDP0000717757, MDP0000217786, MDP0000319195, MDP0000173434, MDP0000231697, MDP0000241014, MDP0000550122, MDP0000326727, MDP0000669548, MDP0000276411, MDP0000194252, MDP0000257382, MDP0000573835, MDP0000170317, MDP0000152514, MDP0000355583, MDP0000247406, MDP0000195502, MDP0000282032,
MDP0000589864, MDP0000282687, MDP0000665658, MDP0000138221, MDP0000270446, MDP0000256789, MDP0000178814, MDP0000454579, MDP0000123092, MDP0000188253, MDP0000292187, MDP0000142861, MDP0000736236, MDP0000842286, MDP0000184960, MDP0000787720, MDP0000801378, MDP0000119856, MDP0000176867, MDP0000193189, MDP0000790649, MDP0000167620, MDP0000308157, MDP0000929994, MDP0000142242,
MDP0000251018, MDP0000293203, MDP0000123025, MDP0000205660, MDP0000157538, MDP0000151252, MDP0000236607, MDP0000159797, MDP0000255617, MDP0000285642, MDP0000149007, MDP0000849143, MDP0000398639, MDP0000310834, MDP0000269558, MDP0000779747, MDP0000258621, MDP0000306021, MDP0000159649, MDP0000284986, MDP0000143458, MDP0000301243, MDP0000128456, MDP0000314518, MDP0000198044,
MDP0000281060, MDP0000154312, MDP0000234501, MDP0000314921, MDP0000696910, MDP0000034168, MDP0000241967, MDP0000549726, MDP0000151721, MDP0000149241, MDP0000274402, MDP0000126519, MDP0000250102, MDP0000192979, MDP0000208709, MDP0000601893, MDP0000146979, MDP0000229620, MDP0000250967, MDP0000149663, MDP0000144712, MDP0000239859, MDP0000302701, MDP0000227076, MDP0000361608,
MDP0000222539, MDP0000143487, MDP0000607325, MDP0000310621, MDP0000287090, MDP0000192617, MDP0000152391, MDP0000132598, MDP0000220599, MDP0000160080, MDP0000321984, MDP0000165656, MDP0000277040, MDP0000128438, MDP0000227143, MDP0000282894, MDP0000352919, MDP0000167597, MDP0000184962, MDP0000148083, MDP0000682992, MDP0000166089, MDP0000482384, MDP0000154144, MDP0000653526,
MDP0000431977, MDP0000258868, MDP0000337368, MDP0000256242, MDP0000216267, MDP0000165223, MDP0000261331, MDP0000290834, MDP0000460930, MDP0000362001, MDP0000293324, MDP0000177235, MDP0000454047, MDP0000403867, MDP0000171955, MDP0000126384, MDP0000476444, MDP0000193748, MDP0000226683, MDP0000292277, MDP0000646858, MDP0000677023, MDP0000311705, MDP0000359120, MDP0000588797,
MDP0000164177, MDP0000191663, MDP0000258004, MDP0000261087, MDP0000609971, MDP0000619147, MDP0000304843, MDP0000298446, MDP0000198126, MDP0000259622, MDP0000641730, MDP0000156993, MDP0000518704, MDP0000253201, MDP0000780353, MDP0000186701, MDP0000216231, MDP0000245394, MDP0000244696, MDP0000272650, MDP0000206440, MDP0000947607, MDP0000179251, MDP0000336096, MDP0000180578,
MDP0000162834, MDP0000763987, MDP0000134899, MDP0000236942, MDP0000479549, MDP0000313221, MDP0000809360, MDP0000128121, MDP0000248470, MDP0000222925, MDP0000905600, MDP0000165594, MDP0000158379, MDP0000250722, MDP0000318073, MDP0000816652, MDP0000615109, MDP0000251701, MDP0000245413, MDP0000316345, MDP0000211194, MDP0000212226, MDP0000238214, MDP0000212857, MDP0000164497,
MDP0000126850, MDP0000321320, MDP0000275916, MDP0000124256, MDP0000430527, MDP0000304784, MDP0000319223, MDP0000610716, MDP0000179232, MDP0000232031, MDP0000272108, MDP0000754160, MDP0000234271, MDP0000291499, MDP0000700458, MDP0000811918, MDP0000186584, MDP0000668834, MDP0000297466, MDP0000724726, MDP0000658964, MDP0000258737, MDP0000268087, MDP0000336126, MDP0000189774,
MDP0000149653, MDP0000525094, MDP0000161424, MDP0000636144, MDP0000268602, MDP0000702760, MDP0000216187, MDP0000133779, MDP0000153552, MDP0000233893, MDP0000306773, MDP0000235778, MDP0000699037, MDP0000249275, MDP0000153123, MDP0000634227, MDP0000236361, MDP0000250828, MDP0000175028, MDP0000168203, MDP0000641053, MDP0000211611, MDP0000178668, MDP0000316238, MDP0000265483,
MDP0000820365, MDP0000222486, MDP0000203256, MDP0000928190, MDP0000856775, MDP0000266030, MDP0000189952, MDP0000599080, MDP0000667089, MDP0000249969, MDP0000223538, MDP0000248759, MDP0000241389, MDP0000189113, MDP0000597007, MDP0000831501, MDP0000237395, MDP0000220873, MDP0000389267, MDP0000136836, MDP0000248261, MDP0000176409, MDP0000211280, MDP0000286971, MDP0000368715,
MDP0000871273, MDP0000276117, MDP0000244480, MDP0000224116, MDP0000516623, MDP0000162731, MDP0000805363, MDP0000219560, MDP0000280036, MDP0000253997, MDP0000439245, MDP0000291061, MDP0000623269, MDP0000122464, MDP0000143143, MDP0000198983, MDP0000191488, MDP0000161505, MDP0000145780, MDP0000191727, MDP0000202291, MDP0000184002, MDP0000178524, MDP0000208204, MDP0000248549,
MDP0000252256, MDP0000272752, MDP0000333743, MDP0000200682, MDP0000764622, MDP0000240778, MDP0000209764, MDP0000127617, MDP0000129163, MDP0000536759, MDP0000197971, MDP0000212160, MDP0000249137, MDP0000167396, MDP0000149531, MDP0000398446, MDP0000836365, MDP0000196064, MDP0000225062, MDP0000332471, MDP0000250386, MDP0000744832, MDP0000155744, MDP0000523959, MDP0000400366,
MDP0000275961, MDP0000515652, MDP0000786392, MDP0000289901, MDP0000193927, MDP0000277759, MDP0000236078, MDP0000134833, MDP0000253298, MDP0000885452, MDP0000282334, MDP0000672487, MDP0000077736, MDP0000176412, MDP0000235400, MDP0000910137, MDP0000719216, MDP0000297929, MDP0000225094, MDP0000789285, MDP0000320276, MDP0000317660, MDP0000417690, MDP0000254848, MDP0000166123,
MDP0000167389, MDP0000342934, MDP0000289093, MDP0000668130, MDP0000224859, MDP0000307243, MDP0000192868, MDP0000119452, MDP0000302858, MDP0000505386, MDP0000176154, MDP0000785691, MDP0000346969, MDP0000323330, MDP0000192492, MDP0000766466, MDP0000161139, MDP0000258974, MDP0000167710, MDP0000297928, MDP0000232035, MDP0000293524, MDP0000139303, MDP0000188138, MDP0000313537,
MDP0000146671, MDP0000276738, MDP0000780281, MDP0000314797, MDP0000290219, MDP0000193905, MDP0000679625, MDP0000197458, MDP0000892276, MDP0000306185, MDP0000517088, MDP0000305772, MDP0000294706, MDP0000272045, MDP0000461893, MDP0000288583, MDP0000672840, MDP0000263821, MDP0000359719, MDP0000280415, MDP0000224162, MDP0000312054, MDP0000167343, MDP0000247014, MDP0000706762,
MDP0000147034, MDP0000255375, MDP0000318193, MDP0000577455, MDP0000255796, MDP0000271556, MDP0000305441, MDP0000199004, MDP0000213489, MDP0000129860, MDP0000156032, MDP0000256210, MDP0000126323, MDP0000152094, MDP0000750556, MDP0000164958, MDP0000150157, MDP0000312132, MDP0000221063, MDP0000212901, MDP0000267478, MDP0000191432, MDP0000821125, MDP0000490694, MDP0000935120,
MDP0000205158, MDP0000246903, MDP0000786165, MDP0000916064, MDP0000197509, MDP0000514035, MDP0000296334, MDP0000259866, MDP0000295171, MDP0000559039, MDP0000142665, MDP0000143659, MDP0000911665, MDP0000377245, MDP0000601974, MDP0000123905, MDP0000129787, MDP0000901315, MDP0000300953, MDP0000124428, MDP0000241255, MDP0000241823, MDP0000263654, MDP0000342898, MDP0000730881,
MDP0000135105, MDP0000134874, MDP0000186074, MDP0000222708, MDP0000259057, MDP0000295841, MDP0000136691, MDP0000176134, MDP0000211810, MDP0000252504, MDP0000322228, MDP0000321372, MDP0000158842, MDP0000584505, MDP0000142664, MDP0000289061, MDP0000319753, MDP0000222804, MDP0000392194, MDP0000230828, MDP0000827624, MDP0000643415, MDP0000438030, MDP0000252536, MDP0000671884,
MDP0000263882, MDP0000724336, MDP0000138233, MDP0000248272, MDP0000320796, MDP0000723447, MDP0000864240, MDP0000366530, MDP0000904290, MDP0000186381, MDP0000207309, MDP0000320714, MDP0000254473, MDP0000194613, MDP0000254861, MDP0000667654, MDP0000274560, MDP0000762895, MDP0000169745, MDP0000279708, MDP0000491872, MDP0000684831, MDP0000204077, MDP0000220454, MDP0000668516,
MDP0000285802, MDP0000165865, MDP0000304346, MDP0000301602, MDP0000198590, MDP0000835086, MDP0000466386, MDP0000632951, MDP0000197306, MDP0000317400, MDP0000192438, MDP0000232923, MDP0000120572, MDP0000300385, MDP0000219910, MDP0000580653, MDP0000743449, MDP0000139181, MDP0000346031, MDP0000181883, MDP0000491119, MDP0000266665, MDP0000167445, MDP0000243587, MDP0000257307,
MDP0000523653, MDP0000307634, MDP0000826966, MDP0000274522, MDP0000294430, MDP0000165724, MDP0000825385, MDP0000120987, MDP0000188868, MDP0000300397, MDP0000324805, MDP0000214352, MDP0000292041, MDP0000282628, MDP0000663829, MDP0000135629, MDP0000275302, MDP0000149042, MDP0000320429, MDP0000322149, MDP0000244258, MDP0000169791, MDP0000142786, MDP0000359828, MDP0000294563,
MDP0000121524, MDP0000363695, MDP0000220512, MDP0000169680, MDP0000270083, MDP0000271764, MDP0000322494, MDP0000247100, MDP0000220074, MDP0000899206, MDP0000153450, MDP0000220559, MDP0000169216, MDP0000811595, MDP0000854949, MDP0000296050, MDP0000230768, MDP0000530786, MDP0000249342, MDP0000523579, MDP0000301081, MDP0000190484, MDP0000661381, MDP0000188113, MDP0000734433,
MDP0000270966, MDP0000156898, MDP0000201554, MDP0000540243, MDP0000224377, MDP0000292484, MDP0000142633, MDP0000201103, MDP0000793268, MDP0000273436, MDP0000440853, MDP0000303662, MDP0000321847, MDP0000272284, MDP0000236306, MDP0000514416, MDP0000194683, MDP0000302779, MDP0000265743, MDP0000262871, MDP0000213280, MDP0000253900, MDP0000127498, MDP0000282556, MDP0000352480,
MDP0000252552, MDP0000767927, MDP0000308403, MDP0000172556, MDP0000261622, MDP0000654951, MDP0000241549, MDP0000207708, MDP0000254471, MDP0000295137, MDP0000468201, MDP0000238521, MDP0000359041, MDP0000236298, MDP0000212339, MDP0000134441, MDP0000856032, MDP0000835454, MDP0000313605, MDP0000836363, MDP0000229212, MDP0000216825, MDP0000899916, MDP0000408462, MDP0000153354,
MDP0000231454, MDP0000184036, MDP0000126842, MDP0000251967, MDP0000319333, MDP0000266267, MDP0000229936, MDP0000354175, MDP0000233229, MDP0000940061, MDP0000198065, MDP0000264179, MDP0000255115, MDP0000758919, MDP0000824406, MDP0000147688, MDP0000309383, MDP0000243197, MDP0000506531, MDP0000283595, MDP0000302584, MDP0000265868, MDP0000153068, MDP0000288212, MDP0000658649,
MDP0000198047, MDP0000891902, MDP0000265468, MDP0000240189, MDP0000244239, MDP0000188803, MDP0000153587, MDP0000274009, MDP0000159873, MDP0000337094, MDP0000168773, MDP0000325693, MDP0000189355, MDP0000232797, MDP0000136957, MDP0000308606, MDP0000275840, MDP0000304954, MDP0000267580, MDP0000163471, MDP0000169473, MDP0000243685, MDP0000297246, MDP0000052862, MDP0000289488,
MDP0000233582, MDP0000585915, MDP0000311320, MDP0000220731, MDP0000046158, MDP0000243482, MDP0000192366, MDP0000239999, MDP0000851370, MDP0000248321, MDP0000621365, MDP0000145197, MDP0000303763, MDP0000214200, MDP0000626995, MDP0000652722, MDP0000230839, MDP0000899855, MDP0000128624, MDP0000856286, MDP0000188242, MDP0000258015, MDP0000234509, MDP0000312767, MDP0000222503,
MDP0000230640, MDP0000221724, MDP0000157374, MDP0000306783, MDP0000680893, MDP0000791900, MDP0000170285, MDP0000210840, MDP0000317350, MDP0000235236, MDP0000281608, MDP0000788345, MDP0000291802, MDP0000158304, MDP0000730900, MDP0000145616, MDP0000250954, MDP0000152438, MDP0000273242, MDP0000274797, MDP0000312016, MDP0000246501, MDP0000232941, MDP0000881238, MDP0000183546,
MDP0000678372, MDP0000324966, MDP0000459010, MDP0000194930, MDP0000895493, MDP0000460309, MDP0000797360, MDP0000299795, MDP0000192797, MDP0000215219, MDP0000192776, MDP0000643282, MDP0000495763, MDP0000237405, MDP0000501526, MDP0000203391, MDP0000397563, MDP0000873812, MDP0000198161, MDP0000768132, MDP0000157816, MDP0000129460, MDP0000471520, MDP0000184728, MDP0000144203,
MDP0000859563, MDP0000248777, MDP0000598745, MDP0000942281, MDP0000255806, MDP0000945007, MDP0000302151, MDP0000173822, MDP0000147470, MDP0000121177, MDP0000137073, MDP0000216815, MDP0000740070, MDP0000385305, MDP0000585524, MDP0000267864, MDP0000712620, MDP0000319788, MDP0000822841, MDP0000199145, MDP0000356016, MDP0000127858, MDP0000842264, MDP0000202551, MDP0000617024,
MDP0000263431, MDP0000191926, MDP0000265036, MDP0000312991, MDP0000306870, MDP0000158531, MDP0000127659, MDP0000193371, MDP0000175120, MDP0000135529, MDP0000250871, MDP0000715361, MDP0000292462, MDP0000233872, MDP0000155208, MDP0000319258, MDP0000458331, MDP0000453139, MDP0000194146, MDP0000137991, MDP0000136340, MDP0000184044, MDP0000321078, MDP0000734117, MDP0000315259,
MDP0000262955, MDP0000288010, MDP0000259734, MDP0000770061, MDP0000195705, MDP0000215328, MDP0000296357, MDP0000172855, MDP0000223153, MDP0000015854, MDP0000161398, MDP0000344243, MDP0000818363, MDP0000674982, MDP0000167257, MDP0000394183, MDP0000744772, MDP0000783034, MDP0000300378, MDP0000175649, MDP0000250093, MDP0000244793, MDP0000395867, MDP0000693046, MDP0000449130,
MDP0000301610, MDP0000208022, MDP0000163448, MDP0000201174, MDP0000316035, MDP0000204548, MDP0000351024, MDP0000166584, MDP0000216054, MDP0000259032, MDP0000225851, MDP0000138444, MDP0000548065, MDP0000812077, MDP0000768962, MDP0000145991, MDP0000171996, MDP0000190256, MDP0000204346, MDP0000614645, MDP0000169485, MDP0000252025, MDP0000470292, MDP0000730224, MDP0000312875,
MDP0000194989, MDP0000254206, MDP0000204036, MDP0000786226, MDP0000142456, MDP0000193880, MDP0000261502, MDP0000294395, MDP0000321680, MDP0000250829, MDP0000175950, MDP0000121175, MDP0000186547, MDP0000120660, MDP0000125601, MDP0000446914, MDP0000305547, MDP0000797241, MDP0000520466, MDP0000182487, MDP0000292896, MDP0000278373, MDP0000284799, MDP0000209153, MDP0000521416,
MDP0000198111, MDP0000442191, MDP0000832916, MDP0000212159, MDP0000258950, MDP0000138061, MDP0000263279, MDP0000927575, MDP0000288210, MDP0000255763, MDP0000855663, MDP0000229527, MDP0000153023, MDP0000321387, MDP0000203274, MDP0000195053, MDP0000430242, MDP0000912152, MDP0000252164, MDP0000373256, MDP0000266770, MDP0000193649, MDP0000264824, MDP0000871101, MDP0000286456,
MDP0000944977, MDP0000352658, MDP0000317242, MDP0000234123, MDP0000256668, MDP0000321821, MDP0000781078, MDP0000144448, MDP0000594112, MDP0000235628, MDP0000233559, MDP0000338338, MDP0000264759, MDP0000276370, MDP0000237850, MDP0000135569, MDP0000270361, MDP0000470887, MDP0000624784, MDP0000164330, MDP0000241380, MDP0000229485, MDP0000182164, MDP0000170301, MDP0000132207,
MDP0000163794, MDP0000903256, MDP0000185752, MDP0000770759, MDP0000258807, MDP0000671114, MDP0000403460, MDP0000941173, MDP0000318316, MDP0000235386, MDP0000162786, MDP0000147635, MDP0000232307, MDP0000183540, MDP0000152520, MDP0000435744, MDP0000269158, MDP0000300083, MDP0000182262, MDP0000168556, MDP0000254554, MDP0000244238, MDP0000226125, MDP0000687362, MDP0000229007,
MDP0000633194, MDP0000849106, MDP0000619821, MDP0000212411, MDP0000237498, MDP0000589518, MDP0000127332, MDP0000201702, MDP0000267521, MDP0000429067, MDP0000262721, MDP0000230002, MDP0000231993, MDP0000482287, MDP0000398831, MDP0000196107, MDP0000137428, MDP0000941885, MDP0000225163, MDP0000173446, MDP0000336535, MDP0000772371, MDP0000193465, MDP0000319107, MDP0000211150,
MDP0000587310, MDP0000321062, MDP0000188101, MDP0000659511, MDP0000662999, MDP0000385451, MDP0000143864, MDP0000717656, MDP0000761145, MDP0000572170, MDP0000675484, MDP0000868551, MDP0000155771, MDP0000195279, MDP0000188942, MDP0000204514, MDP0000832599, MDP0000913810, MDP0000542713, MDP0000869501, MDP0000286848, MDP0000755796, MDP0000391578, MDP0000463780, MDP0000178527,
MDP0000728006, MDP0000207520, MDP0000321447, MDP0000308706, MDP0000298466, MDP0000268300, MDP0000216426, MDP0000243475, MDP0000252962, MDP0000266782, MDP0000195554, MDP0000398757, MDP0000264406, MDP0000222318, MDP0000123566, MDP0000336534, MDP0000120003, MDP0000645050, MDP0000707539, MDP0000855903, MDP0000210492, MDP0000359460, MDP0000299261, MDP0000834535, MDP0000236058,
MDP0000548297, MDP0000309484, MDP0000244591, MDP0000832787, MDP0000169065, MDP0000203688, MDP0000021756, MDP0000255970, MDP0000336750, MDP0000230300, MDP0000772598, MDP0000940068, MDP0000291986, MDP0000309528, MDP0000566516, MDP0000279193, MDP0000446855, MDP0000268401, MDP0000465513, MDP0000185288, MDP0000412192, MDP0000804510, MDP0000327126, MDP0000453272, MDP0000690229,
MDP0000320855, MDP0000759060, MDP0000313875, MDP0000143092, MDP0000423113, MDP0000165352, MDP0000125524, MDP0000128880, MDP0000220095, MDP0000159462, MDP0000202282, MDP0000239878, MDP0000276085, MDP0000143554, MDP0000190030, MDP0000668135, MDP0000211128, MDP0000119699, MDP0000747760, MDP0000251480, MDP0000248652, MDP0000171423, MDP0000130539, MDP0000744407, MDP0000479186,
MDP0000122382, MDP0000120361, MDP0000250482, MDP0000660239, MDP0000313559, MDP0000227157, MDP0000293915, MDP0000278714, MDP0000311632, MDP0000133343, MDP0000173174, MDP0000852479, MDP0000299372, MDP0000416692, MDP0000235765, MDP0000152495, MDP0000087653, MDP0000137301, MDP0000543696, MDP0000250821, MDP0000249006, MDP0000616152, MDP0000234914, MDP0000221184, MDP0000208514,
MDP0000153379, MDP0000421953, MDP0000205780, MDP0000129426, MDP0000184143, MDP0000138035, MDP0000124626, MDP0000065975, MDP0000228772, MDP0000140818, MDP0000191379, MDP0000289556, MDP0000265279, MDP0000753382, MDP0000147428, MDP0000750612, MDP0000326951, MDP0000156595, MDP0000274401, MDP0000335132, MDP0000310803, MDP0000141675, MDP0000213517, MDP0000185846, MDP0000125769,
MDP0000132870, MDP0000842796, MDP0000171271, MDP0000261248, MDP0000181826, MDP0000300519, MDP0000278365, MDP0000251022, MDP0000186576, MDP0000513876, MDP0000199202, MDP0000656844, MDP0000321879, MDP0000228504, MDP0000301199, MDP0000237883, MDP0000827881, MDP0000179656, MDP0000311762, MDP0000931198, MDP0000315176, MDP0000632685, MDP0000304352, MDP0000182852, MDP0000316069
